Organism: Rattus norvegicus (translated from human by orthology)

Regulation collected from pathway and interaction resources:
Binding partners, no direction known: Atxn1 [HPRD, SPIKE; PMID 16713569]; Disc1 [HINT, Lit-BM-17, SPIKE; PMID 12812986, 33961781, 17145710]; Nfkbie [HINT, Lit-BM-17, SPIKE; PMID 14743216, 21988832, 17145710]

Target: A0A0G2K916
Identifier: A0A0G2K916